Protein modification > methylation > glutamate O-carboxy-methyltransferase
Amborella trichopoda, MapMan bin assignment (PLAZA 5.0)

Identifier: 18.10.1
Parent bin: Protein modification > methylation

Genes assigned to this bin (1):
- ATR0579G089
